Type X secretion system in Pelobacter propionicus DSM 2379

Genome GCF_000015045.1 (Thermodesulfobacteriota); 1 of 6 orthologous groups present.

- ChiX, Type X secretion system peptidoglycan hydrolase component ChiX (COG6078): PPRO_RS14845 (WP_011736824.1, 271 aa)
Not found in this genome: ChiW (COG6077), ChiY (COG6079), ChiZ (COG6080), LydA (COG6081), ZliS (COG3926)
